Chlorella Ohadii GEM (fayazsoleymani/c_ohadii_GEM): inosine-5'-phosphate biosynthesis II
Organism: Chlorella ohadii
5 reactions and 4 genes.
The model file names no subsystems; reactions are grouped by the subsystem or pathway that their identifiers have in BiGG, VMH, KEGG or MetaCyc, so a group may be only a fragment of its pathway.

1. phosphoribosylaminoimidazolecarboxamide formyltransferase;aminoimidazole carboxamide ribonucleotide formyltransferase;AICAR transformylase (AICARTRANSFORM-RXN), EC 2.1.2.3
   5-amino-1-(5-phospho-D-ribosyl)imidazole-4-carboxamide [mitochondrion] + FORMYL-THF-GLU-N [mitochondrion] + 3.28897e-05 prot_KAI7840079.1 [0] -> 5-formamido-1-(5-phospho-D-ribosyl)-imidazole-4-carboxamide [mitochondrion] + THF-GLU-N [mitochondrion]
   Genes: KAI7839570.1

2. inosine monophosphate cyclohydrolase;IMP cyclohydrolase (IMPCYCLOHYDROLASE-RXN_r), EC 3.5.4.10
   5-formamido-1-(5-phospho-D-ribosyl)-imidazole-4-carboxamide -> H2O + IMP  (mitochondrion)
   Genes: KAI7839570.1

3. 5'-phosphoribosyl-4-(N-succinocarboxamide)-5-aminoimidazole lyase;SAICAR lyase;adenylosuccinate lyase (AICARSYN-RXN), EC 4.3.2.2
   5'-phosphoribosyl-4-(N-succinocarboxamide)-5-aminoimidazole [chloroplast] + 6.91655e-05 prot_KAI7842955.1 [0] -> 5-amino-1-(5-phospho-D-ribosyl)imidazole-4-carboxamide [chloroplast] + fumarate [chloroplast]
   Genes: KAI7842282.1

4. phosphoribosylaminoimidazole-succinocarboxamide synthase;phosphoribosylamidoimidazole-succinocarboxamide synthetase (SAICARSYN-RXN), EC 6.3.2.6
   L-aspartate [cytoplasm] + 5-amino-1-(5-phospho-D-ribosyl)imidazole-4-carboxylate [cytoplasm] + ATP [cytoplasm] + 0.000110464 prot_KAI7844455.1 [0] -> phosphate [cytoplasm] + H+ [cytoplasm] + ADP [cytoplasm] + 5'-phosphoribosyl-4-(N-succinocarboxamide)-5-aminoimidazole [cytoplasm]
   Genes: KAI7837262.1

5. phosphoribosylaminoimidazole carboxylase (AIRCARBOXY-RXN_r), EC 4.1.1.21
   5-amino-1-(5-phospho-beta-D-ribosyl)imidazole + CO2 -> 2 H+ + 5-amino-1-(5-phospho-D-ribosyl)imidazole-4-carboxylate  (extracellular)
   Genes: KAI7840235.1